L-isoleucine biosynthesis in Rhodopirellula bahusiensis

Class: Amino-acid biosynthesis. Proteins placed by automatic annotation (unreviewed entries).

Sub-pathway: 2-oxobutanoate from L-threonine
Step 1 of 1: threonine ammonia-lyase (EC 4.3.1.19). Genes: ilvA (CEE69_13695, A0A2G1W8E4)
  L-threonine = 2-oxobutanoate + NH4(+) [RHEA:22108]

Sub-pathway: 2-oxobutanoate from pyruvate
Step 1 of 3: (R)-citramalate synthase (EC 2.3.3.21). Genes: CEE69_02855 (A0A2G1WBF4)
  pyruvate + acetyl-CoA + H2O = (3R)-citramalate + CoA + H(+) [RHEA:19045]

Sub-pathway: L-isoleucine from 2-oxobutanoate
Step 1 of 4: acetolactate synthase (EC 2.2.1.6). Genes: CEE69_25450 (A0A2G1W0A6), ilvB (CEE69_24680, A0A2G1W0S7)
  2 pyruvate + H(+) = (2S)-2-acetolactate + CO2 [RHEA:25249]
Step 2 of 4: ketol-acid reductoisomerase (NADP(+)) (EC 1.1.1.86); ketol-acid reductoisomerase [NAD(P)(+)] (EC 1.1.1.383). Genes: ilvC (CEE69_25455, A0A2G1W0D3)
  (2R)-2,3-dihydroxy-3-methylbutanoate + NADP(+) = (2S)-2-acetolactate + NADPH + H(+) [RHEA:22068]
  (2R,3R)-2,3-dihydroxy-3-methylpentanoate + NADP(+) = (S)-2-ethyl-2-hydroxy-3-oxobutanoate + NADPH + H(+) [RHEA:13493]
Step 3 of 4: dihydroxy-acid dehydratase (EC 4.2.1.9). Genes: ilvD (CEE69_19530, A0A2G1W3R3)
  (2R,3R)-2,3-dihydroxy-3-methylpentanoate = (S)-3-methyl-2-oxopentanoate + H2O [RHEA:27694]
  (2R)-2,3-dihydroxy-3-methylbutanoate = 3-methyl-2-oxobutanoate + H2O [RHEA:24809]
Step 4 of 4: branched-chain-amino-acid transaminase (EC 2.6.1.42). Genes: ilvE (CEE69_10375, A0A2G1W8N3)
  L-isoleucine + 2-oxoglutarate = (S)-3-methyl-2-oxopentanoate + L-glutamate [RHEA:24801]
  L-valine + 2-oxoglutarate = 3-methyl-2-oxobutanoate + L-glutamate [RHEA:24813]
  L-leucine + 2-oxoglutarate = 4-methyl-2-oxopentanoate + L-glutamate [RHEA:18321]
